Organism: Brachypodium stacei
Source: PlantRegMap
Method: promoter motif matches that lie in conserved elements or pass the FunTFBS conservation filter

Targets with a functional binding site (FunTFBS) (12):
Brast01G410700 Brast02G097600 Brast02G131900 Brast04G034100 Brast04G098700 Brast04G130800 Brast05G068500 Brast05G202000 Brast06G123500 Brast06G126700 Brast06G126800 Brast06G174300

Targets with a motif in a conserved element (53):
Brast01G013500, Brast01G029400, Brast01G029500, Brast01G061700, Brast01G061800, Brast01G085700, Brast01G106500, Brast01G128800, Brast01G146200, Brast01G146400, Brast01G164200, Brast01G178500, Brast01G201300, Brast01G273400, Brast01G335300, Brast01G356200, Brast02G080500, Brast02G126400, Brast02G164500, Brast02G164600, Brast02G166700, Brast02G242200, Brast02G276200, Brast02G292100, Brast03G114900,
Brast03G177700, Brast04G078400, Brast04G085900, Brast04G108400, Brast04G118000, Brast04G206400, Brast04G300400, Brast05G034500, Brast05G092200, Brast05G201900, Brast05G246800, Brast06G028600, Brast06G089300, Brast06G097000, Brast06G109700, Brast06G124900, Brast06G177200, Brast07G075100, Brast08G058900, Brast08G203300, Brast08G246200, Brast09G141500, Brast09G193500, Brast09G218600, Brast10G109600,
Brast10G120300, Brast10G191400, Brast10G199200

Regulon: Brast08G101100 targets
